Thiamine diphosphate biosynthesis in Shewanella psychrophila

Class: Cofactor biosynthesis. Proteins placed by automatic annotation (unreviewed entries).

Sub-pathway: thiamine phosphate from 4-amino-2-methyl-5-diphosphomethylpyrimidine and 4-methyl-5-(2-phosphoethyl)-thiazole
Step 1 of 1: thiamine phosphate synthase (EC 2.5.1.3). Genes: thiE (Sps_01183, A0A1S6HLF1)
  2-(2-carboxy-4-methylthiazol-5-yl)ethyl phosphate + 4-amino-2-methyl-5-(diphosphooxymethyl)pyrimidine + 2 H(+) = thiamine phosphate + CO2 + diphosphate [RHEA:47848]
  2-[(2R,5Z)-2-carboxy-4-methylthiazol-5(2H)-ylidene]ethyl phosphate + 4-amino-2-methyl-5-(diphosphooxymethyl)pyrimidine + 2 H(+) = thiamine phosphate + CO2 + diphosphate [RHEA:47844]
  4-methyl-5-(2-phosphooxyethyl)-thiazole + 4-amino-2-methyl-5-(diphosphooxymethyl)pyrimidine + H(+) = thiamine phosphate + diphosphate [RHEA:22328]

Sub-pathway: thiamine diphosphate from thiamine phosphate
Step 1 of 1: thiamine-phosphate kinase (EC 2.7.4.16). Genes: thiL (Sps_04120, A0A1S6HUI8)
  thiamine phosphate + ATP = thiamine diphosphate + ADP [RHEA:15913]

Not placed at a step:
Member: tRNA uracil 4-sulfurtransferase (EC 2.8.1.4). Genes: thiI (Sps_02241, A0A1S6HPH1)
  [ThiI sulfur-carrier protein]-S-sulfanyl-L-cysteine + a uridine in tRNA + 2 reduced [2Fe-2S]-[ferredoxin] + ATP + H(+) = [ThiI sulfur-carrier protein]-L-cysteine + a 4-thiouridine in tRNA + 2 oxidized [2Fe-2S]-[ferredoxin] + AMP + diphosphate [RHEA:24176]
  [ThiS sulfur-carrier protein]-C-terminal Gly-Gly-AMP + S-sulfanyl-L-cysteinyl-[cysteine desulfurase] + AH2 = [ThiS sulfur-carrier protein]-C-terminal-Gly-aminoethanethioate + L-cysteinyl-[cysteine desulfurase] + A + AMP + 2 H(+) [RHEA:43340]
Member: phosphomethylpyrimidine synthase (EC 4.1.99.17). Genes: thiC (Sps_01184, A0A1S6HLF0)
  5-amino-1-(5-phospho-beta-D-ribosyl)imidazole + S-adenosyl-L-methionine = 4-amino-2-methyl-5-(phosphooxymethyl)pyrimidine + CO + 5'-deoxyadenosine + formate + L-methionine + 3 H(+) [RHEA:24840]
Member: thiazole synthase (EC 2.8.1.10). Genes: thiG (Sps_01180, A0A1S6HLH0)
  [ThiS sulfur-carrier protein]-C-terminal-Gly-aminoethanethioate + 2-iminoacetate + 1-deoxy-D-xylulose 5-phosphate = [ThiS sulfur-carrier protein]-C-terminal Gly-Gly + 2-[(2R,5Z)-2-carboxy-4-methylthiazol-5(2H)-ylidene]ethyl phosphate + 2 H2O + H(+) [RHEA:26297]
